Hexose metabolism in Aquimarina algiphila

Class: Carbohydrate metabolism. Proteins placed by automatic annotation (unreviewed entries).

Member: aldose 1-epimerase (EC 5.1.3.3). Genes: FOF46_24250 (A0A554VDT6), FOF46_07435 (A0A554VNA9)
  alpha-D-glucose = beta-D-glucose [RHEA:10264]
